Organism: Pseudarthrobacter phenanthrenivorans Sphe3. Proteins placed by automatic annotation (unreviewed entries).

Other members. Genes: lspA (Asphe3_15610, F0M8Z5), lspA (Asphe3_41040, F0MCB8)

Pathway: lipoprotein biosynthesis (signal peptide cleavage) (protein modification) in Pseudarthrobacter phenanthrenivorans Sphe3.
